A KEGG organism pathway
Organism: Janthinobacterium rivuli (Prokaryotes > Bacteria > Betaproteobacteria > Janthinobacterium)
Projected from a reference pathway through KEGG orthologs, so not all of it need apply to this organism.

## Reactions
  Palmitoyl-CoA => Hexadecanoic acid. Palmitoyl-CoA + H2O <=> CoA + Hexadecanoic acid (R01274, EC 3.1.2.2, 3.1.2.-). Catalysed by acyl-CoA thioesterase I: P9875_15105; acyl-CoA thioesterase: P9875_28430.
  Stearoyl-CoA => Oleoyl-CoA. Stearoyl-CoA + 2 Ferrocytochrome b5 + Oxygen + 2 H+ <=> Oleoyl-CoA + 2 Ferricytochrome b5 + 2 H2O (R02222, EC 1.14.19.1). Catalysed by stearoyl-CoA desaturase (Delta-9 desaturase): P9875_12455, P9875_24430.
  Palmitoyl-CoA => Palmitoleoyl-CoA. Palmitoyl-CoA + 2 Ferrocytochrome b5 + Oxygen + 2 H+ <=> Palmitoleoyl-CoA + 2 Ferricytochrome b5 + 2 H2O (R12173, EC 1.14.19.1). Catalysed by stearoyl-CoA desaturase (Delta-9 desaturase): P9875_12455, P9875_24430.

This pathway is Biosynthesis of unsaturated fatty acids - Janthinobacterium rivuli.
KEGG pathway jri01040
Class: Metabolism > Lipid metabolism
